Organism: Xiphorhynchus elegans. Proteins placed by automatic annotation (unreviewed entries).

Member: succinate-semialdehyde dehydrogenase (NAD(+)) (EC 1.2.1.24); succinate-semialdehyde dehydrogenase [NAD(P)(+)] (EC 1.2.1.16). Genes: Aldh5a1 (XIPELE_R02591, A0A7L3PUM7)
  succinate semialdehyde + NAD(+) + H2O = succinate + NADH + 2 H(+) [RHEA:13217]

Pathway: 4-aminobutanoate degradation (amino-acid degradation) in Xiphorhynchus elegans.
